# Other types of O-glycan biosynthesis - Micrococcus porci
KEGG pathway mpor00514
Organism: Micrococcus porci (Prokaryotes > Bacteria > Actinomycetota > Micrococcus)
Projected from a reference pathway through KEGG orthologs, so not all of it need apply to this organism.
Class: Metabolism > Glycan biosynthesis and metabolism

Reactions
- Dolichyl phosphate D-mannose + [Protein]-L-serine <=> Dolichyl phosphate + G13027 (R07620, EC 2.4.1.109). Catalysed by dolichyl-phosphate-mannose-protein mannosyltransferase: KW076_11735.
